One subsystem of AGORA2 Intestinimonas butyriciproducens SRB 521 5 I, a genome-scale metabolic model of Intestinimonas butyriciproducens SRB 521 5 I, version 2.01: 11 reactions and 23 genes.
Reactions are grouped by the subsystem they have in other AGORA2 strains.

1. acyl-CoA dehydrogenase (butanoyl-CoA)
   crotonoyl-CoA(4-) + proton + Nicotinamide adenine dinucleotide - reduced -> Butanoyl-CoA + Nicotinamide adenine dinucleotide  (cytoplasm)
   Genes: Intestinimonas_butyriciproducens_SRB_521_5_I__.RAST.CDS.900 or Intestinimonas_butyriciproducens_SRB_521_5_I__.RAST.CDS.2875 or Intestinimonas_butyriciproducens_SRB_521_5_I__.RAST.CDS.2403 or Intestinimonas_butyriciproducens_SRB_521_5_I__.RAST.CDS.2012 or Intestinimonas_butyriciproducens_SRB_521_5_I__.RAST.CDS.1942 or Intestinimonas_butyriciproducens_SRB_521_5_I__.RAST.CDS.371 or Intestinimonas_butyriciproducens_SRB_521_5_I__.RAST.CDS.354 or Intestinimonas_butyriciproducens_SRB_521_5_I__.RAST.CDS.2650 or Intestinimonas_butyriciproducens_SRB_521_5_I__.RAST.CDS.2651 or Intestinimonas_butyriciproducens_SRB_521_5_I__.RAST.CDS.3234

2. butyrate---acetoacetate CoA-transferase, EC 2.8.3.9
   Acetoacetate + Butanoyl-CoA <-> Acetoacetyl-CoA + Butyrate  (cytoplasm)
   Genes: Intestinimonas_butyriciproducens_SRB_521_5_I__.RAST.CDS.3317 or Intestinimonas_butyriciproducens_SRB_521_5_I__.RAST.CDS.3134 or Intestinimonas_butyriciproducens_SRB_521_5_I__.RAST.CDS.2962 or Intestinimonas_butyriciproducens_SRB_521_5_I__.RAST.CDS.3318

3. Acetyl-CoA:acetoacetyl-CoA transferase, reversible, EC 2.8.3.8
   Acetoacetyl-CoA + Acetate <-> Acetoacetate + Acetyl-CoA  (cytoplasm)
   Genes: unknown gene and (Intestinimonas_butyriciproducens_SRB_521_5_I__.RAST.CDS.2014 or Intestinimonas_butyriciproducens_SRB_521_5_I__.RAST.CDS.2615)

4. acetyl-CoA: 4-hydroxybutanoate CoA transferase, EC 2.8.3.-
   4-Hydroxybutanoate + Acetyl-CoA <-> 4-Hydroxybutyryl-CoA + Acetate  (cytoplasm)
   Genes: Intestinimonas_butyriciproducens_SRB_521_5_I__.RAST.CDS.2652

5. Acetyl-CoA:butyrate-CoA transferase, reversible, EC 2.8.3.8
   Acetate + Butanoyl-CoA <-> Acetyl-CoA + Butyrate  (cytoplasm)
   Genes: unknown gene and (Intestinimonas_butyriciproducens_SRB_521_5_I__.RAST.CDS.2014 or Intestinimonas_butyriciproducens_SRB_521_5_I__.RAST.CDS.2615)

6. Butyrate kinase, reversible, EC 2.7.2.7
   ATP + Butyrate <-> ADP + Butanoyl phosphate  (cytoplasm)

7. Phosphate butyryltransferase (EC 2.3.1.19)
   Butanoyl-CoA + hydrogenphosphate <-> Butanoyl phosphate + Coenzyme A  (cytoplasm)

8. acetoacetyl-CoA reductase reversible
   Acetoacetyl-CoA + proton + Nicotinamide adenine dinucleotide phosphate - reduced -> (S)-3-hydroxybutanoyl-CoA(4-) + Nicotinamide adenine dinucleotide phosphate  (cytoplasm)
   Genes: Intestinimonas_butyriciproducens_SRB_521_5_I__.RAST.CDS.2860 or Intestinimonas_butyriciproducens_SRB_521_5_I__.RAST.CDS.698 or Intestinimonas_butyriciproducens_SRB_521_5_I__.RAST.CDS.666 or Intestinimonas_butyriciproducens_SRB_521_5_I__.RAST.CDS.690 or Intestinimonas_butyriciproducens_SRB_521_5_I__.RAST.CDS.2581 or Intestinimonas_butyriciproducens_SRB_521_5_I__.RAST.CDS.3192

9. (S)-3-Hydroxybutanoyl-coa[c] 3-epimerase, EC 5.1.2.3
   (S)-3-hydroxybutanoyl-CoA(4-) <-> (R)-3-hydroxybutanoyl-CoA(4-)  (cytoplasm)

10. Conversion of crotonoyl-CoA to butyryl-CoA by Bcd-Etf complex
   crotonoyl-CoA(4-) + Oxidized ferredoxin + 2 proton + 2 Nicotinamide adenine dinucleotide - reduced <-> Butanoyl-CoA + Reduced ferredoxin + 2 Nicotinamide adenine dinucleotide  (cytoplasm)

11. Ferredoxin:NAD oxidoreductase, generating a proton motive force, EC 1.18.1.3
   Reduced ferredoxin [cytoplasm] + Nicotinamide adenine dinucleotide [cytoplasm] <-> Oxidized ferredoxin [cytoplasm] + proton [extracellular] + Nicotinamide adenine dinucleotide - reduced [cytoplasm]

Genes: Intestinimonas_butyriciproducens_SRB_521_5_I__.RAST.CDS.2014, Intestinimonas_butyriciproducens_SRB_521_5_I__.RAST.CDS.2615, Intestinimonas_butyriciproducens_SRB_521_5_I__.RAST.CDS.2652, Intestinimonas_butyriciproducens_SRB_521_5_I__.RAST.CDS.900, Intestinimonas_butyriciproducens_SRB_521_5_I__.RAST.CDS.2875, Intestinimonas_butyriciproducens_SRB_521_5_I__.RAST.CDS.2403, Intestinimonas_butyriciproducens_SRB_521_5_I__.RAST.CDS.2012, Intestinimonas_butyriciproducens_SRB_521_5_I__.RAST.CDS.1942, Intestinimonas_butyriciproducens_SRB_521_5_I__.RAST.CDS.371, Intestinimonas_butyriciproducens_SRB_521_5_I__.RAST.CDS.354, Intestinimonas_butyriciproducens_SRB_521_5_I__.RAST.CDS.2650, Intestinimonas_butyriciproducens_SRB_521_5_I__.RAST.CDS.2651, Intestinimonas_butyriciproducens_SRB_521_5_I__.RAST.CDS.3234, Intestinimonas_butyriciproducens_SRB_521_5_I__.RAST.CDS.3317, Intestinimonas_butyriciproducens_SRB_521_5_I__.RAST.CDS.3134, Intestinimonas_butyriciproducens_SRB_521_5_I__.RAST.CDS.2962, Intestinimonas_butyriciproducens_SRB_521_5_I__.RAST.CDS.3318, Intestinimonas_butyriciproducens_SRB_521_5_I__.RAST.CDS.2860, Intestinimonas_butyriciproducens_SRB_521_5_I__.RAST.CDS.698, Intestinimonas_butyriciproducens_SRB_521_5_I__.RAST.CDS.666, Intestinimonas_butyriciproducens_SRB_521_5_I__.RAST.CDS.690, Intestinimonas_butyriciproducens_SRB_521_5_I__.RAST.CDS.2581, Intestinimonas_butyriciproducens_SRB_521_5_I__.RAST.CDS.3192

Subsystem: Butanoate metabolism